Pyrimidine metabolism in Brugia malayi
Subsystem of Path2Models BMID000000141115, a genome-scale metabolic model of Brugia malayi. It holds 60 reactions and 61 genes.
The model assigns no subsystems; reactions are grouped by the KEGG pathway of their KEGG reaction, so a group may be only a fragment of its pathway. Arrows are two-way because the pipeline did not curate directions.

1. Orotidine-5'-phosphate:diphosphate phospho-alpha-D-ribosyl-transferase (MNXR55810_i), EC 2.4.2.10
   orotate + 5-phosphoribosyl diphosphate <-> diphosphate(3-) + orotidine 5'-phosphate(3-)  (intracellular)
   Genes: Bm5636

2. orotidine-5'-phosphate carboxy-lyase (UMP-forming) (MNXR3967_i), EC 4.1.1.23
   H(+) + orotidine 5'-phosphate(3-) <-> CO(2) + UMP(2-)  (intracellular)
   Genes: Bm5636

3. ATP:UMP phosphotransferase (MNXR56029_i), EC 2.7.4.14, 2.7.4.22, 2.7.4.25, 2.7.4.4
   UDP + ADP <-> ATP + UMP(2-)  (intracellular)
   Genes: Bm3965

4. UDP phosphohydrolase (MNXR55754_i), EC 3.1.3.31, 3.6.1.15, 3.6.1.22, 3.6.1.42, 3.6.1.5, 3.6.1.6, 3.6.1.9, 3.6.4.9
   UDP + H2O <-> H(+) + UMP(2-) + phosphate  (intracellular)
   Genes: Bma-apy-1

5. UMP:diphosphate phospho-alpha-D-ribosyltransferase (MNXR56037_i), EC 2.4.2.9
   uracil + 5-phosphoribosyl diphosphate <-> diphosphate(3-) + UMP(2-)  (intracellular)
   Genes: Bm2806

6. UTP:RNA uridylyltransferase (MNXR59158_i), EC 2.7.7.48, 2.7.7.52, 2.7.7.6
   diphosphate(3-) + A 3'-phosphopolynucleotide <-> UTP (3-) + A 3'-phosphopolynucleotide  (intracellular)
   Genes: Bma-rpb-10 or Bma-rpoa-12 or Bma-let-611 or Bma-rpc-2 or Bm9682 or Bma-rpac-40 or Bma-rpb-3 or Bma-rpb-4 or Bma-rpb-8 or Bma-rpc-1 or Bma-rpoa-2 or Bm1 or Bma-ama-1 or Bma-rpoa-1 or Bma-rpb-2 or Bm6247 or Bma-rpb-7 or Bma-rpb-6 or Bm6618 or Bma-rpb-9 or Bma-rpc-11.2 or Bma-rpc-25 or Bm1 or Bma-rpac-19 or Bm6212

7. polyribonucleotide:phosphate uridylyltransferase (MNXR59153_i), EC 2.7.7.8
   UDP + A 3'-phosphopolynucleotide <-> A 3'-phosphopolynucleotide + phosphate  (intracellular)
   Genes: Bm1855

8. CTP:RNA cytidylyltransferase (DNA-directed) (MNXR59157_i), EC 2.7.7.48, 2.7.7.6
   A 3'-phosphopolynucleotide + CTP(3-) <-> diphosphate(3-) + A 3'-phosphopolynucleotide  (intracellular)
   Genes: Bma-rpb-10 or Bma-rpoa-12 or Bma-let-611 or Bma-rpc-2 or Bm9682 or Bma-rpac-40 or Bma-rpb-3 or Bma-rpb-4 or Bma-rpb-8 or Bma-rpc-1 or Bma-rpoa-2 or Bm1 or Bma-ama-1 or Bma-rpoa-1 or Bma-rpb-2 or Bm6247 or Bma-rpb-7 or Bma-rpb-6 or Bm6618 or Bma-rpb-9 or Bma-rpc-11.2 or Bma-rpc-25 or Bm1 or Bma-rpac-19 or Bm6212

9. polyribonucleotide:phosphate cytidylyltransferase (MNXR59155_i), EC 2.7.7.8
   CDP + A 3'-phosphopolynucleotide <-> A 3'-phosphopolynucleotide + phosphate  (intracellular)
   Genes: Bm1855

10. Deoxycytidine triphosphate:DNA deoxynucleotidyltransferase (DNA-directed) (MNXR14584_i), EC 2.7.7.7
   diphosphate(3-) + DNA <-> dCTP(3-) + DNA  (intracellular)
   Genes: Bm9124 or Bm13796 or Bm9269 or Bma-div-1 or Bm13974 or Bm394 or Bma-pole-2.2 or Bma-pole-2.1 or Bma-pole-1 or Bm13991 or Bma-pola-1 or Bma-pri-2 or Bm6377 or Bma-polg-1

11. dCTP:uridine 5'-phosphotransferase (MNXR59354_i), EC 2.7.1.48
   2 H(+) + dCDP + UMP(2-) <-> uridine + dCTP(3-)  (intracellular)
   Genes: Bm1677 or Bm3445

12. dCTP:cytidine 5'-phosphotransferase (MNXR59359_i), EC 2.7.1.48
   2 H(+) + CMP + dCDP <-> cytidine + dCTP(3-)  (intracellular)
   Genes: Bm1677 or Bm3445

13. ATP:cytidine 5'-phosphotransferase (MNXR1376_i), EC 2.7.1.-, 2.7.1.48, 2.7.1.76
   H(+) + CMP + ADP <-> ATP + cytidine  (intracellular)
   Genes: Bm1677 or Bm3445

14. UTP:cytidine 5'-phosphotransferase (MNXR59163_i), EC 2.7.1.48
   2 H(+) + UDP + CMP <-> UTP (3-) + cytidine  (intracellular)
   Genes: Bm1677 or Bm3445

15. GTP:cytidine 5'-phosphotransferase (MNXR55181_i), EC 2.7.1.-, 2.7.1.48
   H(+) + cytidine + GTP <-> H(+) + GDP(2-) + CMP  (intracellular)
   Genes: Bm1677 or Bm3445

16. GTP:uridine 5'-phosphotransferase (MNXR56043_i), EC 2.7.1.48
   H(+) + uridine + GTP <-> H(+) + GDP(2-) + UMP(2-)  (intracellular)
   Genes: Bm1677 or Bm3445

17. ATP:uridine 5'-phosphotransferase (MNXR5306_i), EC 2.7.1.48
   H(+) + ADP + UMP(2-) <-> uridine + ATP  (intracellular)
   Genes: Bm1677 or Bm3445

18. UTP:uridine 5'-phosphotransferase (MNXR59210_i), EC 2.7.1.48
   2 H(+) + UDP + UMP(2-) <-> UTP (3-) + uridine  (intracellular)
   Genes: Bm1677 or Bm3445

19. ITP:uridine 5'-phosphotransferase (MNXR56044_i), EC 2.7.1.48
   2 H(+) + UMP(2-) + IDP <-> uridine + ITP(3-)  (intracellular)
   Genes: Bm1677 or Bm3445

20. ITP:cytidine 5'-phosphotransferase (MNXR59209_i), EC 2.7.1.48
   2 H(+) + CMP + IDP <-> cytidine + ITP(3-)  (intracellular)
   Genes: Bm1677 or Bm3445

21. dATP:cytidine 5'-phosphotransferase (MNXR59265_i), EC 2.7.1.48
   H(+) + CMP + dADP <-> dATP + cytidine  (intracellular)
   Genes: Bm1677 or Bm3445

22. dGTP:cytidine 5'-phosphotransferase (MNXR59318_i), EC 2.7.1.48
   2 H(+) + CMP + dGDP <-> cytidine + dGTP(3-)  (intracellular)
   Genes: Bm1677 or Bm3445

23. dTTP:cytidine 5'-phosphotransferase (MNXR59319_i), EC 2.7.1.48
   2 H(+) + dTDP + CMP <-> cytidine + dTTP(3-)  (intracellular)
   Genes: Bm1677 or Bm3445

24. dUTP:cytidine 5'-phosphotransferase (MNXR59360_i), EC 2.7.1.48
   2 H(+) + CMP + dUDP <-> cytidine + dUTP(3-)  (intracellular)
   Genes: Bm1677 or Bm3445

25. Cytidine-5'-monophosphate phosphohydrolase (MNXR3877_i), EC 3.1.3.1, 3.1.3.2, 3.1.3.5
   H2O + CMP <-> cytidine + phosphate  (intracellular)
   Genes: Bm7091

26. Cytidine aminohydrolase (MNXR1374_i), EC 3.5.4.5
   H(+) + H2O + cytidine <-> NH4(+) + uridine  (intracellular)
   Genes: Bm8594

27. UTP:ammonia ligase (ADP-forming) (MNXR1317_i), EC 6.3.4.2
   2 H(+) + CTP(3-) + ADP + phosphate <-> UTP (3-) + NH4(+) + ATP  (intracellular)
   Genes: Bma-ctps-1

28. dCMP aminohydrolase (MNXR1461_i), EC 3.5.4.12, 3.5.4.14
   H(+) + H2O + dCMP(2-) <-> NH4(+) + dUMP  (intracellular)
   Genes: Bm7516

29. dUTP nucleotidohydrolase (MNXR1816_i), EC 3.6.1.19, 3.6.1.23
   H2O + dUTP(3-) <-> H(+) + diphosphate(3-) + dUMP  (intracellular)
   Genes: Bma-dut-1 or Bma-hap-1

30. ATP:dUMP phosphotransferase (MNXR56041_i), EC 2.7.4.14, 2.7.4.22, 2.7.4.25, 2.7.4.4, 2.7.4.9, 2.7.4.-
   dUDP + ADP <-> dUMP + ATP  (intracellular)
   Genes: Bma-dtmk-1

31. 5,10-Methylenetetrahydrofolate:dUMP C-methyltransferase (MNXR5095_i), EC 2.1.1.45
   (6R)-5,10-methylenetetrahydrofolate + dUMP <-> dTMP + dihydrofolate(2-)  (intracellular)
   Genes: Bma-tyms-1.1

32. ATP:dTMP phosphotransferase (MNXR55303_i), EC 2.7.4.12, 2.7.4.9
   dTDP + ADP <-> dTMP + ATP  (intracellular)
   Genes: Bma-dtmk-1

33. Thymidylate 5'-phosphohydrolase (MNXR3878_i), EC 3.1.3.35, 3.1.3.5
   H2O + dTMP <-> thymidine + phosphate  (intracellular)
   Genes: Bm7091

34. deoxythymidine triphosphate:DNA deoxynucleotidyltransferase (DNA-directed) (MNXR14585_i), EC 2.7.7.7
   diphosphate(3-) + DNA <-> dTTP(3-) + DNA  (intracellular)
   Genes: Bm9124 or Bm13796 or Bm9269 or Bma-div-1 or Bm13974 or Bm394 or Bma-pole-2.2 or Bma-pole-2.1 or Bma-pole-1 or Bm13991 or Bma-pola-1 or Bma-pri-2 or Bm6377 or Bma-polg-1

35. dTTP:uridine 5'-phosphotransferase (MNXR59320_i), EC 2.7.1.48
   2 H(+) + dTDP + UMP(2-) <-> uridine + dTTP(3-)  (intracellular)
   Genes: Bm1677 or Bm3445

36. ATP:dTDP phosphotransferase (MNXR55761_i), EC 2.7.4.6
   H(+) + dTDP + ATP <-> dTTP(3-) + ADP  (intracellular)
   Genes: Bma-ndk-1

37. dATP:uridine 5'-phosphotransferase (MNXR59266_i), EC 2.7.1.48
   H(+) + dADP + UMP(2-) <-> dATP + uridine  (intracellular)
   Genes: Bm1677 or Bm3445

38. dGTP:uridine 5'-phosphotransferase (MNXR59295_i), EC 2.7.1.48
   2 H(+) + dGDP + UMP(2-) <-> uridine + dGTP(3-)  (intracellular)
   Genes: Bm1677 or Bm3445

39. dUTP:uridine 5'-phosphotransferase (MNXR59355_i), EC 2.7.1.48
   2 H(+) + dUDP + UMP(2-) <-> uridine + dUTP(3-)  (intracellular)
   Genes: Bm1677 or Bm3445

40. ATP:dUDP phosphotransferase (MNXR55763_i), EC 2.7.4.6
   H(+) + ATP + dUDP <-> dUTP(3-) + ADP  (intracellular)
   Genes: Bma-ndk-1

41. Uridine 5'-monophosphate phosphohydrolase (MNXR3875_i), EC 3.1.3.1, 3.1.3.2, 3.1.3.25, 3.1.3.31, 3.1.3.5, 3.1.4.16
   H2O + UMP(2-) <-> uridine + phosphate  (intracellular)
   Genes: Bm7091

42. Uridine:phosphate alpha-D-ribosyltransferase (MNXR4548_i), EC 2.4.2.2, 2.4.2.3
   uridine + phosphate <-> uracil + alpha-D-ribose 1-phosphate(2-)  (intracellular)
   Genes: Bma-upp-1

43. deoxyuridine:orthophosphate 2-deoxy-D-ribosyltransferase (MNXR1813_i), EC 2.4.2.1, 2.4.2.2, 2.4.2.23, 2.4.2.4
   2'-deoxyuridine + phosphate <-> uracil + 2-deoxy-alpha-D-ribose 1-phosphate(2-)  (intracellular)
   Genes: Bm4756

44. Uridine triphosphate pyrophosphohydrolase (MNXR3903_i), EC 3.1.3.31, 3.1.4.1, 3.6.1.19, 3.6.1.23, 3.6.1.8, 3.6.1.9
   H(+) + diphosphate(3-) + UMP(2-) <-> UTP (3-) + H2O  (intracellular)
   Genes: Bma-hap-1

45. ATP:UDP phosphotransferase (MNXR55759_i), EC 2.7.4.6
   H(+) + UDP + ATP <-> UTP (3-) + ADP  (intracellular)
   Genes: Bma-ndk-1

46. UTP:L-glutamine amido-ligase (ADP-forming) (MNXR32700_i), EC 6.3.4.2
   2 H(+) + CTP(3-) + ADP + L-glutamate + phosphate <-> UTP (3-) + H2O + ATP + L-glutamine zwitterion  (intracellular)
   Genes: Bma-ctps-1

47. P1,P4-bis(5'-uridyl)-tetraphosphate uridylohydrolase (MNXR59211_i), EC 3.6.1.17
   H2O + UppppU <-> H(+) + UTP (3-) + UMP(2-)  (intracellular)
   Genes: Bma-ndx-4

48. Deoxycytidine aminohydrolase (MNXR1478_i), EC 3.5.4.14, 3.5.4.5
   H(+) + H2O + 2'-deoxycytidine <-> NH4(+) + 2'-deoxyuridine  (intracellular)
   Genes: Bm8594

49. ATP:dCDP phosphotransferase (MNXR55764_i), EC 2.7.4.6
   H(+) + ATP + dCDP <-> dCTP(3-) + ADP  (intracellular)
   Genes: Bma-ndk-1

50. ATP:CDP phosphotransferase (MNXR55760_i), EC 2.7.4.3, 2.7.4.6
   H(+) + CDP + ATP <-> CTP(3-) + ADP  (intracellular)
   Genes: Bma-ndk-1

51. ATP:CMP phosphotransferase (MNXR55182_i), EC 2.7.4.14, 2.7.4.25, 2.7.4.3
   CDP + ADP <-> ATP + CMP  (intracellular)
   Genes: Bm3965

52. (S)-dihydroorotate:quinone oxidoreductase (MNXR59294_i), EC 1.3.5.2
   orotate + a quinol <-> a quinone + (S)-dihydroorotate  (intracellular)
   Genes: Bma-dhod-1

53. (S)-dihydroorotate:fumarate oxidoreductase (MNXR9364_i), EC 1.3.98.1
   orotate + succinate(2-) <-> (S)-dihydroorotate + fumarate(2-)  (intracellular)
   Genes: Bma-dhod-1

54. (S)-dihydroorotate:NAD+ oxidoreductase (MNXR5700_i), EC 1.3.1.14, 1.3.3.2, 1.3.99.11
   H(+) + NADH(2-) + orotate <-> (S)-dihydroorotate + NAD(+)  (intracellular)
   Genes: Bma-dhod-1

55. 2'-Deoxyuridine 5'-diphosphate:oxidized-thioredoxin 2'-oxidoreductase (MNXR55892_i), EC 1.17.4.1
   thioredoxin + UDP <-> thioredoxin disulfide + H2O + dUDP  (intracellular)
   Genes: Bma-rnr-1 or Bma-rnr-2

56. NADPH:oxidized-thioredoxin oxidoreductase (MNXR5117_i), EC 1.6.4.5, 1.8.1.9
   H(+) + thioredoxin disulfide + NADPH <-> thioredoxin + NADP(+)  (intracellular)
   Genes: Bma-trxr-1

57. 2'-Deoxycytidine diphosphate:oxidized-thioredoxin 2'-oxidoreductase (MNXR55890_i), EC 1.17.4.1
   thioredoxin + CDP <-> thioredoxin disulfide + H2O + dCDP  (intracellular)
   Genes: Bma-rnr-1 or Bma-rnr-2

58. ATP:dCMP phosphotransferase (MNXR55188_i), EC 2.7.4.14, 2.7.4.25, 2.7.4.-
   dCDP + ADP <-> dCMP(2-) + ATP  (intracellular)
   Genes: Bm3965

59. 2'-Deoxycytidine 5'-monophosphate phosphohydrolase (MNXR3876_i), EC 3.1.3.-, 3.1.3.5
   H2O + dCMP(2-) <-> 2'-deoxycytidine + phosphate  (intracellular)
   Genes: Bm7091

60. dCDP nucleotidohydrolase (MNXR55753_i), EC 3.6.1.12, 3.6.1.15, 3.6.1.19, 3.6.1.6, 3.6.1.9
   H2O + dCDP <-> H(+) + dCMP(2-) + phosphate  (intracellular)
   Genes: Bm3965

Genes: Bma-rnr-1, Bma-rnr-2, Bm5636, Bm1855, Bma-rpb-10, Bma-rpoa-12, Bma-let-611, Bma-rpc-2, Bm9682, Bma-rpac-40, Bma-rpb-3, Bma-rpb-4, Bma-rpb-8, Bma-rpc-1, Bma-rpoa-2, Bm1, Bma-ama-1, Bma-rpoa-1, Bma-rpb-2, Bm6247, Bma-rpb-7, Bma-rpb-6, Bm6618, Bma-rpb-9, Bma-rpc-11.2, Bma-rpc-25, Bma-rpac-19, Bm6212, Bma-ndk-1, Bm3965, Bma-ctps-1, Bma-apy-1, Bm2806, Bm1677, Bm3445, Bm7091, Bma-upp-1, Bm8594, Bma-trxr-1, Bm9124, Bm13796, Bm9269, Bma-div-1, Bm13974, Bm394, Bma-pole-2.2, Bma-pole-2.1, Bma-pole-1, Bm13991, Bma-pola-1, Bma-pri-2, Bm6377, Bma-polg-1, Bm7516, Bma-dut-1, Bma-hap-1, Bma-dtmk-1, Bm4756, Bma-tyms-1.1, Bma-dhod-1, Bma-ndx-4